Proline degradation in Candidatus Competibacteraceae bacterium

Genome GCA_016699715.1 (Gammaproteobacteria); 1 of 2 orthologous groups present.

- AdhE, Succinate-semialdehyde dehydrogenase (COG1012; EC 1.2.1.16): IPM89_07265 (QQS55571.1, 506 aa), IPM89_07820 (QQS55675.1, 486 aa)
Not found in this genome: PutA (COG0506)
